Sulfur metabolism in unclassified Clostridiales 6 (metagenomic species pangenome msp_0471)
Subsystem of Gut microbiome atlas model msp_0471, a genome-scale metabolic model of unclassified Clostridiales 6 (metagenomic species pangenome msp_0471). It holds 3 reactions.
The model file names no subsystems; reactions are grouped by the subsystem or pathway that their identifiers have in BiGG, VMH, KEGG or MetaCyc, so a group may be only a fragment of its pathway.

1. 3'-Phospho-5'-adenylyl sulfate 3'(2')-phosphohydrolase (rxn00360), EC 3.1.3.7
   H2O + 3-phosphoadenylylsulfate => Phosphate + H+ + APS  (cytosol)

2. AMP,sulfite:(FAD) oxidoreductase (rxn11934), EC 1.8.99.2
   APS + FADH2 => FAD + AMP + Sulfite  (cytosol)

3. Sulfite:oxygen oxidoreductase (rxn00383), EC 1.8.3.1
   H2O + O2 + Sulfite => H2O2 + Sulfate + H+  (cytosol)